A KEGG organism pathway
Organism: Streptococcus pasteurianus (Prokaryotes > Bacteria > Bacilli > Streptococcus)
The steps and any description are KEGG's general ones. This genome's genes are matched to them by orthology.

Genes:
SGPB_r0001: 16S ribosomal RNA [K01977]
SGPB_r0004: 16S ribosomal RNA [K01977]
SGPB_r0007: 16S ribosomal RNA [K01977]
SGPB_r0010: 16S ribosomal RNA [K01977]
SGPB_r0013: 16S ribosomal RNA [K01977]
SGPB_r0002: 23S ribosomal RNA [K01980]
SGPB_r0005: 23S ribosomal RNA [K01980]
SGPB_r0008: 23S ribosomal RNA [K01980]
SGPB_r0011: 23S ribosomal RNA [K01980]
SGPB_r0014: 23S ribosomal RNA [K01980]
SGPB_r0003: 5S ribosomal RNA [K01985]
SGPB_r0006: 5S ribosomal RNA [K01985]
SGPB_r0009: 5S ribosomal RNA [K01985]
SGPB_r0012: 5S ribosomal RNA [K01985]
SGPB_r0015: 5S ribosomal RNA [K01985]
rpsA (SGPB_0846): 30S ribosomal protein S1 [K02945]
rpsB (SGPB_1931): 30S ribosomal protein S2 [K02967]
rpsC (SGPB_0054): 30S ribosomal protein S3 [K02982]
rpsD (SGPB_1991): 30S ribosomal protein S4 [K02986]
rpsE (SGPB_0065): 30S ribosomal protein S5 [K02988]
rpsF (SGPB_1741): 30S ribosomal protein S6 [K02990]
rpsG (SGPB_1825): 30S ribosomal protein S7 [K02992]
rpsH (SGPB_0062): 30S ribosomal protein S8 [K02994]
rpsI (SGPB_0219): 30S ribosomal protein S9 [K02996]
rpsJ (SGPB_0047): 30S ribosomal protein S10 [K02946]
rpsK (SGPB_0073): 30S ribosomal protein S11 [K02948]
rpsL (SGPB_1826): 30S ribosomal protein S12 [K02950]
rpsM (SGPB_0072): 30S ribosomal protein S13 [K02952]
rpsN (SGPB_0061): 30S ribosomal protein S14 [K02954]
rpsN2 (SGPB_1804): 30S ribosomal protein S14 [K02954]
rpsO (SGPB_0205): 30S ribosomal protein S15 [K02956]
rpsP (SGPB_1228): 30S ribosomal protein S16 [K02959]
rpsQ (SGPB_0057): 30S ribosomal protein S17 [K02961]
rpsR (SGPB_1739): 30S ribosomal protein S18 [K02963]
rpsS (SGPB_0052): 30S ribosomal protein S19 [K02965]
rpsT (SGPB_0999): 30S ribosomal protein S20 [K02968]
rpsU (SGPB_1306): 30S ribosomal protein S21 [K02970]
rplA (SGPB_1513): 50S ribosomal protein L1 [K02863]
rplB (SGPB_0051): 50S ribosomal protein L2 [K02886]
rplC (SGPB_0048): 50S ribosomal protein L3 [K02906]
rplD (SGPB_0049): 50S ribosomal protein L4 [K02926]
rplE (SGPB_0060): 50S ribosomal protein L5 [K02931]
rplF (SGPB_0063): 50S ribosomal protein L6 [K02933]
rplI (SGPB_1994): 50S ribosomal protein L9 [K02939]
rplJ (SGPB_1159): 50S ribosomal protein L10 [K02864]
rplK (SGPB_1514): 50S robosomal protein L11 [K02867]
rplL (SGPB_1158): 50S ribosomal protein L7/L12 [K02935]
rplM (SGPB_0218): 50S ribosomal protein L13 [K02871]
rplN (SGPB_0058): 50S ribosomal protein L14 [K02874]
rplO (SGPB_0067): 50S ribosomal protein L15 [K02876]
rplP (SGPB_0055): 50S ribosomal protein L16 [K02878]
rplQ (SGPB_0075): 50S ribosomal protein L17 [K02879]
rplR (SGPB_0064): 50S ribosomal protein L18 [K02881]
rplS (SGPB_1379): 50S ribosomal protein L19 [K02884]
rplT (SGPB_1281): 50S ribosomal protein L20 [K02887]
rplU (SGPB_1265): LSU ribosomal protein L21 [K02888]
rplV (SGPB_0053): 50S ribosomal protein L22 [K02890]
rplW (SGPB_0050): 50S ribosomal protein L23 [K02892]
rplX (SGPB_0059): 50S ribosomal protein L24 [K02895]
rpmA (SGPB_1263): 50S ribosomal protein L27 [K02899]
rpmB (SGPB_0253): 50S ribosomal protein L28 [K02902]
rpmC (SGPB_0056): 50S ribosomal protein L29 [K02904]
rpmD (SGPB_0066): 50S ribosomal protein L30 [K02907]
rpmE (SGPB_0619): 50S ribosomal protein L31 [K02909]
rpmF (SGPB_1971): 50S ribosomal protein L32 [K02911]
rpmG.1 (SGPB_1498): 50S ribosomal protein L33 [K02913]
rpmG.2 (SGPB_1972): 50S ribosomal protein L33 [K02913]
rpmH (SGPB_1867): LSU ribosomal protein L34 [K02914]
rpmI (SGPB_1282): 50S ribosomal protein L35 [K02916]
rpmJ (SGPB_0071): 50S ribosomal protein L36 [K02919]

Name of this pathway: Ribosome - Streptococcus pasteurianus
KEGG pathway stb03010
Class: Genetic Information Processing > Translation
